AGORA2 Bifidobacterium animalis RH: Pyrimidine catabolism
Organism: Bifidobacterium animalis RH
6 reactions and 2 genes.

- dUTP + H2O → dUMP + H+ + Diphosphate in the cytosol. DUTP Diphosphatase (EC 3.6.1.-, 3.6.1.23, 3.6.1.9), encoded by Bifidobacterium_animalis_RH__.RAST.CDS.1098.
- dUMP + H2O → Deoxyuridine + phosphate in the cytosol. 5-Nucleotidase (dUMP) (EC 3.1.3.5, 3.1.3.89), encoded by Bifidobacterium_animalis_RH__.RAST.CDS.478.
- H2O + UMP → phosphate + Uridine in the cytosol. 5-Nucleotidase (UMP) (EC 3.1.3.5), encoded by Bifidobacterium_animalis_RH__.RAST.CDS.478.
- dCMP + H2O → Deoxycytidine + phosphate in the cytosol. 5-Nucleotidase (dCMP) (EC 3.1.3.5, 3.1.3.89), encoded by Bifidobacterium_animalis_RH__.RAST.CDS.478.
- CMP + H2O → Cytidine + phosphate in the cytosol. 5-Nucleotidase (CMP) (EC 3.1.3.5, 3.1.3.91), encoded by Bifidobacterium_animalis_RH__.RAST.CDS.478.
- dTMP + H2O → phosphate + Thymidine in the cytosol. 5-Nucleotidase (dTMP) (EC 3.1.3.35, 3.1.3.5, 3.1.3.89), encoded by Bifidobacterium_animalis_RH__.RAST.CDS.478.

Genes: Bifidobacterium_animalis_RH__.RAST.CDS.1098, Bifidobacterium_animalis_RH__.RAST.CDS.478